Organism: Blautia liquoris. Proteins placed by automatic annotation (unreviewed entries).

Sub-pathway: S-adenosyl-L-methionine from L-methionine
Step 1 of 1: methionine adenosyltransferase (EC 2.5.1.6). Genes: metK (INP51_00230, A0A7M2RH45)
  L-methionine + ATP + H2O = S-adenosyl-L-methionine + phosphate + diphosphate [RHEA:21080]

Pathway: S-adenosyl-L-methionine biosynthesis (amino-acid biosynthesis) in Blautia liquoris.
